Pathway: Cationic antimicrobial peptide (CAMP) resistance - Borreliella afzelii Tom3107
KEGG pathway baft01503
Organism: Borreliella afzelii Tom3107 (Prokaryotes > Bacteria > Spirochaetota > Borreliella)
Genes are placed on KEGG's reference pathway by orthology. The organism may not use every step.
Class: Human Diseases > Drug resistance: antimicrobial

Interactions and regulation (reference wiring, genes placed by orthology)
  Key: -> activation, -| inhibition, => induced expression, =| repressed expression, --- binding, -+- dissociation, ..> indirect effect, -/- lost interaction, ... state change.
  P612_00700 [acrA] --- P612_00695 [acrB]
  the complex of P612_00700 [acrA] + P612_00695 [acrB] --- P612_00705 [tolC]

Genes
  P612_03225: N-acetylmuramoyl-L-alanine amidase [K01448; EC 3.5.1.28]
  P612_03445: N-acetylmuramoyl-L-alanine amidase [K01448; EC 3.5.1.28]
  P612_00700: membrane protein [K03585]
  P612_00695: acriflavin resistance protein [K18138]
  P612_00705: transporter [K12340]
